Pathway: Phosphotransferase system (PTS) - Pseudomonas soli
KEGG pathway pmos02060
Organism: Pseudomonas soli (Prokaryotes > Bacteria > other Gammaproteobacteria > Pseudomonas)
The steps and any description are KEGG's general ones. This genome's genes are matched to them by orthology.
Only part of this genome's gene assignments is listed here.
Class: Environmental Information Processing > Membrane transport

Interactions and regulation (reference wiring, genes placed by orthology)
- O165_017735 [fruB]/O165_028145 [fruB] activates O165_028155 [fruA] by phosphorylation.
- O165_028150 [fruK] is linked to beta-D-Fructose 1,6-bisphosphate (relation type not given).
- N-Acetyl-D-glucosamine is linked to O165_017740 [nagE] (relation type not given).
- O165_017740 [nagE] is linked to N-Acetyl-D-glucosamine 6-phosphate (relation type not given).
- O165_021755 [ptsP] activates O165_028865 [ptsO] by phosphorylation.
- O165_028865 [ptsO] activates O165_028875 [ptsN] by phosphorylation.
- Nitrogen is linked to O165_028875 [ptsN] (relation type not given).

Genes
- O165_028150: 1-phosphofructokinase [K00882; EC 2.7.1.56]
- O165_028155: FruA [K02770; EC 2.7.1.202]
- O165_017740: PTS N-acetyl-D-glucosamine transporter [K02804; EC 2.7.1.193]
- O165_028875: PTS fructose transporter subunit IIA [K02806; EC 2.7.1.-]
- O165_021755: phosphoenolpyruvate-protein phosphotransferase [K08484; EC 2.7.3.9]
- O165_028865: phosphocarrier protein HPr [K08485]
- O165_017735: PTS N-acetyl-D-glucosamine transporter [K23993; EC 2.7.3.9, 2.7.1.202]
- O165_028145: PTS fructose transporter subunit IIA [K23993; EC 2.7.3.9, 2.7.1.202]
